Organism: Calamus simplicifolius
Source: MapMan bin assignment (PLAZA 5.0)

Genes assigned to this bin (2):
- CALSI_Maker00021184
- CALSI_Maker00026849

MapMan bin: Protein modification > phosphorylation > protein serine/threonine phosphatase superfamily > PPP Fe-Zn-dependent phosphatase families > PP6-class phosphatase
Identifier: 18.4.25.1.5
Parent bin: Protein modification > phosphorylation > protein serine/threonine phosphatase superfamily > PPP Fe-Zn-dependent phosphatase families
